# Multi-process regulation > phosphatidylinositol and inositol phosphate system > degradation > SAC phosphoinositide phosphatase activities > SAC-group-I phosphoinositide 3,5-phosphatase

Organism: Eragrostis curvula
Source: MapMan bin assignment (PLAZA 5.0)

Genes assigned to this bin (7):
EJB05_45850, EJB05_07814, EJB05_10260, EJB05_22563, EJB05_22560, EJB05_20431, EJB05_22562

Identifier: 27.5.2.7.1
Parent bin: Multi-process regulation > phosphatidylinositol and inositol phosphate system > degradation > SAC phosphoinositide phosphatase activities
